Streptomycin biosynthesis - Ruminiclostridium cellulolyticum
KEGG pathway cce00521
Organism: Ruminiclostridium cellulolyticum (Prokaryotes > Bacteria > Clostridia > Ruminiclostridium)
Projected from a reference pathway through KEGG orthologs, so not all of it need apply to this organism.
Class: Metabolism > Biosynthesis of other secondary metabolites

Streptomycin is an aminocyclitol-aminoglycoside antibiotic produced by Streptomyces griseus. Streptomycin consists of aminocyclitol (streptidine), 6-deoxyhexose (streptose), and N-methyl-L-glucosamine moieties, which are formed by independent biosynthetic pathways. All of the moieties are derived from D-glucose. The streptidine moiety is synthesized via myo-inositol, which is then oxidized at C-1 and transaminated to give scyllo-inosamine. After phosphorylation, the compound is transamidinated by arginine. The same procedure is repeated at the C-3 position. The streptose moiety is made from D-glucose via a dTDP-glucose pathway. The exact biosynthetic route for the N-methyl-L-glucosamine moiety is unknown, though the biosynthetic gene cluster have been proposed.

Reactions:
* dTDP-glucose => dTDP-4-oxo-6-deoxy-D-glucose. dTDP-glucose <=> dTDP-4-oxo-6-deoxy-D-glucose + H2O (R06513, EC 4.2.1.46). Catalysed by dTDP-glucose 4,6-dehydratase: Ccel_1091.
* D-Glucose 1-phosphate <=> D-Glucose 6-phosphate (R08639, EC 5.4.2.2). Catalysed by phosphoglucomutase: Ccel_1417.
* 1D-myo-Inositol 3-phosphate => myo-Inositol. 1D-myo-Inositol 3-phosphate + H2O <=> myo-Inositol + Orthophosphate (R01187, EC 3.1.3.25). Catalysed by myo-inositol-1(or 4)-monophosphatase: Ccel_2471.
* D-Glucose => D-Glucose 6-phosphate. ATP + D-Glucose <=> ADP + D-Glucose 6-phosphate (R00299, EC 2.7.1.1, 2.7.1.2). Catalysed by hexokinase: Ccel_3221; glucokinase: Ccel_0700.
